KBase model GCF_000024465.1: Histidine metabolism
Organism: Puniceispirillum marinum (SeqCode)
15 reactions and 20 genes.
The model file names no subsystems; reactions are grouped by the subsystem or pathway that their identifiers have in BiGG, VMH, KEGG or MetaCyc, so a group may be only a fragment of its pathway.

1. 5-Amino-2-oxopentanoate:2-oxoglutarate aminotransferase (rxn02320_c0), EC 2.6.1.9
   2-Oxoglutarate + L-histidinol-phosphate <=> L-Glutamate + imidazole acetol-phosphate  (cytosol)
   Genes: SAR116_RS01720

2. 1-(5-phospho-D-ribosyl)-ATP:diphosphate phospho-alpha-D-ribosyl-transferase (rxn00789_c0), EC 2.4.2.17
   ATP + PRPP => PPi + H+ + Phosphoribosyl-ATP  (cytosol)
   Genes: SAR116_RS02290

3. Phosphoribosyl-ATP pyrophosphohydrolase (rxn02834_c0), EC 3.6.1.31
   H2O + Phosphoribosyl-ATP => PPi + 2 H+ + Phosphoribosyl-AMP  (cytosol)
   Genes: SAR116_RS02265

4. 1-(5-phospho-D-ribosyl)-AMP 1,6-hydrolase (rxn02835_c0), EC 3.5.4.19
   H2O + Phosphoribosyl-AMP <=> phosphoribosylformiminoaicar-phosphate  (cytosol)
   Genes: SAR116_RS02265

5. N-(5'-Phospho-D-ribosylformimino)-5-amino-1- (5''-phospho-D-ribosyl)-4-imidazolecarboxamide ketol-isomerase (rxn03175_c0), EC 5.3.1.16
   H+ + phosphoribosylformiminoaicar-phosphate <=> phosphoribulosylformimino-AICAR-phosphate  (cytosol)
   Genes: SAR116_RS02275

6. Imidazole-glycerol-3-phosphate synthase (rxn03135_c0), EC 2.4.2.-, 4.1.3.-, 4.3.2.10
   L-Glutamine + phosphoribulosylformimino-AICAR-phosphate => L-Glutamate + 2 H+ + D-erythro-imidazol-glycerol-phosphate + AICAR  (cytosol)
   Genes: SAR116_RS02280 and SAR116_RS02270

7. D-erythro-1-(Imidazol-4-yl)glycerol 3-phosphate hydro-lyase (rxn02473_c0), EC 4.2.1.19
   D-erythro-imidazol-glycerol-phosphate => H2O + imidazole acetol-phosphate  (cytosol)
   Genes: SAR116_RS13135

8. 4-imidazolone-5-propanoate amidohydrolase (rxn01642_c0), EC 3.5.2.7
   H2O + H+ + 4-Imidazolone-5-propanoate => N-Formimino-L-glutamate  (cytosol)
   Genes: SAR116_RS01655

9. N-Formimino-L-glutamate iminohydrolase (rxn01640_c0), EC 3.5.3.13
   H2O + N-Formimino-L-glutamate <=> NH3 + N-Formyl-L-glutamate  (cytosol)
   Genes: SAR116_RS01650

10. Imidazole acetaldehyde:NAD+ oxidoreductase (rxn02853_c0), EC 1.2.1.3
   H2O + NAD + Imidazole acetaldehyde => NADH + 2 H+ + 4-Imidazoleacetate  (cytosol)
   Genes: SAR116_RS08845 and SAR116_RS11110 and SAR116_RS00265 and SAR116_RS10855 and SAR116_RS11115 and SAR116_RS00560 and SAR116_RS03865 and SAR116_RS01600

11. 4,5-Dihydro-4-oxo-5-imidazolepropanoate hydro-lyase (rxn02085_c0), EC 4.2.1.49
   H+ + 4-Imidazolone-5-propanoate <=> H2O + Urocanate  (cytosol)
   Genes: SAR116_RS01665

12. L-Histidinol-phosphate phosphohydrolase (rxn02160_c0), EC 3.1.3.15
   H2O + L-histidinol-phosphate => Phosphate + L-Histidinol  (cytosol)

13. L-Histidinol:NAD+ oxidoreductase (rxn02159_c0), EC 1.1.1.23
   NAD + L-Histidinol <=> NADH + H+ + L-Histidinal  (cytosol)
   Genes: SAR116_RS06780

14. L-Histidinal:NAD+ oxidoreductase (rxn00863_c0), EC 1.1.1.23
   H2O + NAD + L-Histidinal => NADH + 2 H+ + L-Histidine  (cytosol)
   Genes: SAR116_RS06780

15. L-histidine ammonia-lyase (urocanate-forming) (rxn00867_c0), EC 4.3.1.3
   L-Histidine => NH3 + Urocanate  (cytosol)
   Genes: SAR116_RS01660

Genes: SAR116_RS01720, SAR116_RS01660, SAR116_RS01650, SAR116_RS02290, SAR116_RS06780, SAR116_RS02265, SAR116_RS02275, SAR116_RS01655, SAR116_RS02280, SAR116_RS02270, SAR116_RS08845, SAR116_RS11110, SAR116_RS00265, SAR116_RS10855, SAR116_RS11115, SAR116_RS00560, SAR116_RS03865, SAR116_RS01600, SAR116_RS01665, SAR116_RS13135